Protein export - Caldisphaera lagunensis
KEGG pathway clg03060
Organism: Caldisphaera lagunensis (Prokaryotes > Archaea > Thermoproteota > Caldisphaera)
Genes are placed on KEGG's reference pathway by orthology. The organism may not use every step.
Class: Genetic Information Processing > Folding, sorting and degradation

The protein export is the active transport of proteins from the cytoplasm to the exterior of the cell, or to the periplasmic compartment in Gram-negative bacteria. The sec dependent pathway is the general protein export system that transports newly synthesized proteins into or across the cell membrane. The translocation channel is formed from a conserved trimeric membrane protein complex, called the Sec61/SecY complex. The twin-arginine translocation (Tat) pathway is another protein transport system that transports folded proteins in bacteria, archaea, and chloroplasts. Many Tat systems comprise three functionally different membrane proteins, TatA, TatB, and TatC, but TatA and TatE seem to have overlapping functions, with TatA having by far the more important role.

Genes
Calag_0371: preprotein translocase subunit SecY [K03076]
Calag_0998: signal recognition particle GTPase [K03106; EC 3.6.5.4]
Calag_1482: signal recognition particle-docking protein FtsY [K03110]
Calag_0516: protein translocase SEC61 complex gamma subunit, archaeal and eukaryotic [K07342]
Calag_0054: signal recognition particle 19 kDa protein [K03105]
Calag_1346: twin arginine-targeting protein translocase, TatA/E family [K03116]
Calag_1345: Sec-independent protein secretion pathway component TatC [K03118]
Calag_1218: signal peptidase I [K13280; EC 3.4.21.89]
